A KEGG organism pathway
Organism: Pyxicephalus adspersus (African bullfrog) (Eukaryotes > Animals > Amphibians > Anura)
Derived from the reference map by orthology, which does not show that the pathway is active here.
Only part of this genome's gene assignments is listed here.

Genes
* 140332137: tumor necrosis factor receptor superfamily member 16 [K02583]
* NGFR (140333213): tumor necrosis factor receptor superfamily member 16 [K02583]
* NCAM1 (140340381): neural cell adhesion molecule 1 isoform X1 [K06491]
* NCAM2 (140344993): neural cell adhesion molecule 2 isoform X1 [K06491]
* 140342121: signaling lymphocytic activation molecule family member 1 [K06536]
* 140322978: hepatic lectin-like [K06563]
* 140323013: CD209 antigen-like protein C isoform X1 [K06563]
* NECTIN4 (140341940): poliovirus receptor-related 4 [K06593]

Name of this pathway: Virion - Ebolavirus, Lyssavirus and Morbillivirus - Pyxicephalus adspersus (African bullfrog)
KEGG pathway pads03265
Class: Genetic Information Processing > Information processing in viruses
